# Protein biosynthesis > organelle machinery > plastidial ribosome > small ribosomal subunit proteome > component psRPS6

Organism: Oryza sativa Kitaake
Source: MapMan bin assignment (PLAZA 5.0)

Genes assigned to this bin (1):
- OsKitaake03g410400

Identifier: 17.7.2.2.6
Parent bin: Protein biosynthesis > organelle machinery > plastidial ribosome > small ribosomal subunit proteome
